L-alanine degradation via dehydrogenase pathway in Streptantibioticus cattleyicolor NRRL 8057 = DSM 46488

Class: Amino-acid degradation. Proteins placed by automatic annotation (unreviewed entries).

Sub-pathway: NH(3) and pyruvate from L-alanine
Step 1 of 1: alanine dehydrogenase (EC 1.4.1.1). Genes: SCATT_09690 (F8JX61)
  L-alanine + NAD(+) + H2O = pyruvate + NH4(+) + NADH + H(+) [RHEA:18405]
